RNA biosynthesis > transcriptional regulation > Homeobox  transcription factor superfamily
Trifolium pratense, MapMan bin assignment (PLAZA 5.0)

Identifier: 15.5.3
Parent bin: RNA biosynthesis > transcriptional regulation
Child terms with annotated genes: RNA biosynthesis > transcriptional regulation > Homeobox  transcription factor superfamily > transcription factor (HD-ZIP I/II) (25); RNA biosynthesis > transcriptional regulation > Homeobox  transcription factor superfamily > transcription factor (PINTOX) (3); RNA biosynthesis > transcriptional regulation > Homeobox  transcription factor superfamily > transcription factor (NDX) (4); RNA biosynthesis > transcriptional regulation > Homeobox  transcription factor superfamily > transcription factor (zf-HD) (16); RNA biosynthesis > transcriptional regulation > Homeobox  transcription factor superfamily > transcription factor (HD-ZIP III) (6); RNA biosynthesis > transcriptional regulation > Homeobox  transcription factor superfamily > transcription factor (HD-ZIP IV) (26); RNA biosynthesis > transcriptional regulation > Homeobox  transcription factor superfamily > transcription factor (KNOX) (11); RNA biosynthesis > transcriptional regulation > Homeobox  transcription factor superfamily > transcription factor (BEL) (7); RNA biosynthesis > transcriptional regulation > Homeobox  transcription factor superfamily > transcription factor (WOX) (16); RNA biosynthesis > transcriptional regulation > Homeobox  transcription factor superfamily > transcription factor (HOX) (2); RNA biosynthesis > transcriptional regulation > Homeobox  transcription factor superfamily > transcription factor (PHD) (3); RNA biosynthesis > transcriptional regulation > Homeobox  transcription factor superfamily > transcription factor (LD) (1)

RNA biosynthesis > transcriptional regulation > Homeobox  transcription factor superfamily > transcription factor (HD-ZIP I/II) (25):
- TPR.G10369
- TPR.G11696
- TPR.G13058
- TPR.G15905
- TPR.G15989
- TPR.G15992
- TPR.G18224
- TPR.G18827
- TPR.G2261
- TPR.G28858
- TPR.G29094
- TPR.G30211
- TPR.G31496
- TPR.G33153
- TPR.G33276
- TPR.G33640
- TPR.G34504
- TPR.G3693
- TPR.G38325
- TPR.G38387
- TPR.G4053
- TPR.G5386
- TPR.G5700
- TPR.G6235
- TPR.G7721

RNA biosynthesis > transcriptional regulation > Homeobox  transcription factor superfamily > transcription factor (PINTOX) (3):
TPR.G31774 TPR.G28713 TPR.G31762

RNA biosynthesis > transcriptional regulation > Homeobox  transcription factor superfamily > transcription factor (NDX) (4):
- TPR.G1039
- TPR.G34306
- TPR.G40473
- TPR.G8723

RNA biosynthesis > transcriptional regulation > Homeobox  transcription factor superfamily > transcription factor (zf-HD) (16):
- TPR.G5974
- TPR.G31706
- TPR.G3133
- TPR.G5950
- TPR.G21397
- TPR.G21417
- TPR.G8667
- TPR.G24063
- TPR.G21376
- TPR.G11941
- TPR.G9258
- TPR.G29988
- TPR.G33587
- TPR.G16613
- TPR.G26052
- TPR.G17754

RNA biosynthesis > transcriptional regulation > Homeobox  transcription factor superfamily > transcription factor (HD-ZIP III) (6):
- TPR.G15093
- TPR.G37173
- TPR.G26326
- TPR.G11615
- TPR.G15561
- TPR.G35010

RNA biosynthesis > transcriptional regulation > Homeobox  transcription factor superfamily > transcription factor (HD-ZIP IV) (26):
TPR.G10736, TPR.G17408, TPR.G37164, TPR.G8305, TPR.G40786, TPR.G10747, TPR.G15297, TPR.G29437, TPR.G37828, TPR.G10760, TPR.G10742, TPR.G24092, TPR.G24090, TPR.G15305, TPR.G26581, TPR.G26354, TPR.G29229, TPR.G27836, TPR.G1476, TPR.G19392, TPR.G8296, TPR.G19441, TPR.G19996, TPR.G4190, TPR.G10768,
TPR.G4602

RNA biosynthesis > transcriptional regulation > Homeobox  transcription factor superfamily > transcription factor (KNOX) (11):
TPR.G3150, TPR.G13029, TPR.G22381, TPR.G15782, TPR.G19592, TPR.G2622, TPR.G14450, TPR.G39859, TPR.G38896, TPR.G13053, TPR.G7352

RNA biosynthesis > transcriptional regulation > Homeobox  transcription factor superfamily > transcription factor (BEL) (7):
TPR.G31297 TPR.G32539 TPR.G6116 TPR.G4617 TPR.G31994 TPR.G11509 TPR.G13099

RNA biosynthesis > transcriptional regulation > Homeobox  transcription factor superfamily > transcription factor (WOX) (16):
- TPR.G14488
- TPR.G27874
- TPR.G16292
- TPR.G3901
- TPR.G15874
- TPR.G1426
- TPR.G3792
- TPR.G19847
- TPR.G15513
- TPR.G38359
- TPR.G23306
- TPR.G10666
- TPR.G11704
- TPR.G18185
- TPR.G10651
- TPR.G38153

RNA biosynthesis > transcriptional regulation > Homeobox  transcription factor superfamily > transcription factor (HOX) (2):
TPR.G8469 TPR.G19341

RNA biosynthesis > transcriptional regulation > Homeobox  transcription factor superfamily > transcription factor (PHD) (3):
TPR.G27128 TPR.G508 TPR.G7568

RNA biosynthesis > transcriptional regulation > Homeobox  transcription factor superfamily > transcription factor (LD) (1):
- TPR.G9283
